Photosynthesis > photophosphorylation > ATP synthase complex > peripheral CF1 subcomplex > subunit beta
Beta vulgaris, MapMan bin assignment (PLAZA 5.0)

Identifier: 1.1.9.2.2
Parent bin: Photosynthesis > photophosphorylation > ATP synthase complex > peripheral CF1 subcomplex

Genes assigned to this bin (3):
- EL10Ac2g03511
- EL10As1g23051
- EL10As12g24024
